Valine, leucine and isoleucine degradation in unclassified Ruminococcaceae (metagenomic species pangenome msp_0891)
Subsystem of Gut microbiome atlas model msp_0891, a genome-scale metabolic model of unclassified Ruminococcaceae (metagenomic species pangenome msp_0891). It holds 4 reactions.
The model file names no subsystems; reactions are grouped by the subsystem or pathway that their identifiers have in BiGG, VMH, KEGG or MetaCyc, so a group may be only a fragment of its pathway.

reaction | equation | compartment | EC | gene rule | PMID
rxn00806: L-Leucine:2-oxoglutarate aminotransferase | 2-Oxoglutarate + L-Leucine <-> L-Glutamate + 4MOP | cytosol | 2.6.1.42, 2.6.1.6, 2.6.1.67 | - | -
rxn00903: L-Valine:2-oxoglutarate aminotransferase | 2-Oxoglutarate + L-Valine <-> L-Glutamate + 3-Methyl-2-oxobutanoate | cytosol | 2.6.1.42, 2.6.1.6 | - | -
rxn01575: L-Isoleucine:2-oxoglutarate aminotransferase | 2-Oxoglutarate + L-Isoleucine <-> L-Glutamate + 3MOP | cytosol | 2.6.1.42 | - | -
rxn01355: Propanoyl-CoA:carbon-dioxide ligase (ADP-forming) | ATP + Propionyl-CoA + H2CO3 -> ADP + Phosphate + H+ + D-methylmalonyl-CoA | cytosol | 6.4.1.3 | - | -